# Protein homeostasis > ubiquitin-proteasome system > ubiquitin-fold protein conjugation > Cullin-based ubiquitylation complexes > SKP1-CUL1-FBX (SCF) E3 ubiquitin ligase complexes > F-BOX substrate adaptor activities > substrate adaptor (RAE-like)

Organism: Tripterygium wilfordii
Source: MapMan bin assignment (PLAZA 5.0)

Genes assigned to this bin (2):
- TWI56G0474
- TWI77G1029

Identifier: 19.2.2.8.1.4.4
Parent bin: Protein homeostasis > ubiquitin-proteasome system > ubiquitin-fold protein conjugation > Cullin-based ubiquitylation complexes > SKP1-CUL1-FBX (SCF) E3 ubiquitin ligase complexes > F-BOX substrate adaptor activities
